Organism: Ceratophyllum demersum
Source: MapMan bin assignment (PLAZA 5.0)

Genes assigned to this bin (1):
- CDE07G1630

MapMan bin: Cell wall organisation > cutin and suberin > export > suberin/cutin lipid exporter (DSO)
Identifier: 21.9.4.1
Parent bin: Cell wall organisation > cutin and suberin > export
